# Oxidative phosphorylation - Pseudopedobacter saltans
KEGG pathway psn00190
Organism: Pseudopedobacter saltans (Prokaryotes > Bacteria > Bacteroidota > Pseudopedobacter)
Projected from a reference pathway through KEGG orthologs, so not all of it need apply to this organism.
Class: Metabolism > Energy metabolism

[Reactions]
* Succinate + Quinone => Fumarate + Hydroquinone. Quinone + Succinate <=> Hydroquinone + Fumarate (R02164, EC 1.3.5.1). Catalysed by succinate dehydrogenase flavoprotein subunit: Pedsa_2930; succinate dehydrogenase iron-sulfur subunit: Pedsa_2931; succinate dehydrogenase cytochrome b subunit: Pedsa_2929.
* Ubiquinone + NADH + H+ => Ubiquinol + NAD+. Ubiquinone + NADH + H+ + 4 H+ <=> Ubiquinol + NAD+ + 4 H+ (R11945, EC 7.1.1.2). Catalysed by NADH-quinone oxidoreductase subunit A: Pedsa_1343, Pedsa_2960; NADH-quinone oxidoreductase subunit B: Pedsa_2959, Pedsa_1344; NADH-quinone oxidoreductase subunit C: Pedsa_1349, Pedsa_2958; NADH-quinone oxidoreductase subunit D: Pedsa_1350, Pedsa_2957; NADH-quinone oxidoreductase subunit E: Pedsa_2956; NADH-quinone oxidoreductase subunit F: Pedsa_2955; NADH-quinone oxidoreductase subunit G: Pedsa_2954; NADH-quinone oxidoreductase subunit H: Pedsa_1949, Pedsa_2953; NADH-quinone oxidoreductase subunit I: Pedsa_1948, Pedsa_2952; NADH-quinone oxidoreductase subunit J: Pedsa_2951; NADH-quinone oxidoreductase subunit K: Pedsa_1946, Pedsa_2950; NADH-quinone oxidoreductase subunit L: Pedsa_1945, Pedsa_2949; NADH-quinone oxidoreductase subunit M: Pedsa_1944, Pedsa_2948; NADH-quinone oxidoreductase subunit N: Pedsa_1943, Pedsa_2947.

[Other genes on the map]
* Pedsa_2047: NADH dehydrogenase (ubiquinone) [K03885; EC 1.6.5.9]
* Pedsa_3695: FAD-dependent pyridine nucleotide-disulfide oxidoreductase [K03885; EC 1.6.5.9]
* Pedsa_2619: protoheme IX farnesyltransferase [K02257; EC 2.5.1.141]
* Pedsa_2616: hypothetical protein [K02277; EC 7.1.1.9]
* Pedsa_2617: cytochrome c oxidase subunit III [K02276; EC 7.1.1.9]
* Pedsa_2618: cytochrome c oxidase, subunit III [K02276; EC 7.1.1.9]
* Pedsa_2621: cytochrome c oxidase subunit I [K02274; EC 7.1.1.9]
* Pedsa_2622: cytochrome c oxidase subunit II [K02275; EC 7.1.1.9]
* Pedsa_2620: cytochrome oxidase assembly [K02259; EC 1.17.99.9]
* Pedsa_0124: Cytochrome-c oxidase [K00404; EC 7.1.1.9]
* Pedsa_0123: cytochrome C oxidase mono-heme subunit/FixO [K00405]
* Pedsa_0368: cytochrome c oxidase, cbb3-type, subunit I [K15862; EC 7.1.1.9]
* Pedsa_0370: cytochrome c class I [K00406]
* Pedsa_2289: cytochrome bd quinol oxidase subunit 1 apoprotein [K00425; EC 7.1.1.7]
* Pedsa_2290: cytochrome bd quinol oxidase subunit 2 apoprotein [K00426; EC 7.1.1.7]
* Pedsa_3183: cytochrome c class I [K08738]
* Pedsa_3791: cytochrome c class I [K08738]
* Pedsa_2507: ATP synthase F1, alpha subunit [K02111; EC 7.1.2.2, 7.2.2.1]
* Pedsa_2346: ATP synthase F1 subcomplex beta subunit [K02112; EC 7.1.2.2, 7.2.2.1]
* Pedsa_2506: ATP synthase F1 subcomplex gamma subunit [K02115]
* Pedsa_2508: ATP synthase F1 subcomplex delta subunit [K02113]
* Pedsa_2347: ATP synthase F1 subcomplex epsilon subunit [K02114]
* Pedsa_2511: ATP synthase F0 subcomplex A subunit [K02108]
* Pedsa_2509: ATP synthase F0 subcomplex B subunit [K02109]
* Pedsa_2510: ATP synthase F0 subcomplex C subunit [K02110]
* Pedsa_2945: Inorganic diphosphatase [K01507; EC 3.6.1.1]
* Pedsa_0147: Polyphosphate kinase [K00937; EC 2.7.4.1]

[Modules complete in this genome]
* NADH:quinone oxidoreductase, prokaryotes (M00144)
* Cytochrome c oxidase, prokaryotes (M00155)
* F-type ATPase, prokaryotes and chloroplasts (M00157)
